Gut microbiome atlas model msp_1278: Benzoate degradation
Organism: unclassified Mediterranea (metagenomic species pangenome msp_1278)
6 reactions.
The model file names no subsystems; reactions are grouped by the subsystem or pathway that their identifiers have in BiGG, VMH, KEGG or MetaCyc, so a group may be only a fragment of its pathway.

- NADPH + O2 + 2 H+ + 4-Hydroxybenzoate => H2O + NADP + CO2 + Quinol in the cytosol. 4-hydroxybenzoate,NADPH:oxygen oxidoreductase (1-hydroxylating, (EC 1.14.13.64), no gene assigned.
- NADPH + H+ + Acetoacetyl-CoA => NADP + (S)-3-Hydroxybutyryl-CoA in the cytosol. (S)-3-Hydroxybutanoyl-CoA:NADP+ oxidoreductase (EC 1.1.1.157), no gene assigned.
- H2O + NAD + 2-Hydroxymuconic semialdehyde => NADH + 2 H+ + 2-Hydroxymuconate in the cytosol. 2-Hydroxymuconate semialdehyde:NAD+ 6-oxidoreductase (EC 1.2.1.32), no gene assigned.
- H+ + Glutaconyl-1-CoA => CO2 + Crotonyl-CoA in the cytosol. Glutaconyl-1-CoA carboxy-lyase (EC 4.1.1.70), no gene assigned.
- H+ + 4-Carboxymuconolactone <=> CO2 + 3-oxoadipate-enol-lactone in the cytosol. 4-Carboxymuconolactone carboxy-lyase (EC 4.1.1.44), no gene assigned.
- H2O + 3-oxoadipate-enol-lactone => H+ + 3-Oxoadipate in the cytosol. 4-Carboxymethylbut-3-en-4-olide enol-lactonohydrolase (EC 3.1.1.24), no gene assigned.